Ribosome 30S subunit in Sideroxydans lithotrophicus ES-1

Genome GCF_000025705.1 (Betaproteobacteria); 20 of 21 orthologous groups present.

- RpsA, Ribosomal protein S1 (COG0539): SLIT_RS10290 (WP_223293855.1, 562 aa)
- RpsB, Ribosomal protein S2 (COG0052): SLIT_RS08255 (WP_013029782.1, 240 aa)
- RpsC, Ribosomal protein S3 (COG0092): SLIT_RS03870 (WP_013028910.1, 238 aa)
- RpsD, Ribosomal protein S4 or related protein (COG0522): SLIT_RS03965 (WP_013028929.1, 209 aa)
- RpsE, Ribosomal protein S5 (COG0098): SLIT_RS03925 (WP_013028921.1, 174 aa)
- RpsF, Ribosomal protein S6 (COG0360): SLIT_RS08735 (WP_013029876.1, 128 aa)
- RpsG, Ribosomal protein S7 (COG0049): SLIT_RS03820 (WP_013028901.1, 156 aa)
- RpsH, Ribosomal protein S8 (COG0096): SLIT_RS03910 (WP_013028918.1, 131 aa)
- RpsI, Ribosomal protein S9 (COG0103): SLIT_RS12285 (WP_013030579.1, 130 aa)
- RpsJ, Ribosomal protein S10 (COG0051): SLIT_RS03835 (WP_013028903.1, 103 aa)
- RpsK, Ribosomal protein S11 (COG0100): SLIT_RS03960 (WP_013028928.1, 129 aa)
- RpsL, Ribosomal protein S12 (COG0048): SLIT_RS03815 (WP_013028900.1, 125 aa)
- RpsM, Ribosomal protein S13 (COG0099): SLIT_RS03955 (WP_013028927.1, 121 aa)
- RpsN, Ribosomal protein S14 (COG0199): SLIT_RS03905 (WP_013028917.1, 101 aa)
- RpsO, Ribosomal protein S15P/S13E (COG0184): SLIT_RS07375 (WP_013029620.1, 89 aa)
- RpsP, Ribosomal protein S16 (COG0228): SLIT_RS13680 (WP_013030862.1, 84 aa)
- RpsQ, Ribosomal protein S17 (COG0186): SLIT_RS03885 (WP_013028913.1, 87 aa)
- RpsR, Ribosomal protein S18 (COG0238): SLIT_RS08725 (WP_013029874.1, 89 aa)
- RpsS, Ribosomal protein S19 (COG0185): SLIT_RS03860 (WP_013028908.1, 93 aa)
- RpsT, Ribosomal protein S20 (COG0268): SLIT_RS05120 (WP_013029161.1, 87 aa)
Not found in this genome: RpsU (COG0828)
